EMBL GEMs Actinosynnema mirum DSM 43827: Threonine and Lysine Metabolism
Organism: Actinosynnema mirum DSM 43827
14 reactions and 22 genes.
The model file names no subsystems; reactions are grouped by the subsystem or pathway that their identifiers have in BiGG, VMH, KEGG or MetaCyc, so a group may be only a fragment of its pathway.

1. Aspartate kinase, EC 2.7.2.4
   L-Aspartate + ATP <-> 4-Phospho-L-aspartate + ADP  (cytosol)
   Genes: WP_012782851.1

2. Aspartate-semialdehyde dehydrogenase, EC 1.2.1.11
   L-Aspartate 4-semialdehyde + Nicotinamide adenine dinucleotide phosphate + Phosphate <-> 4-Phospho-L-aspartate + H+ + Nicotinamide adenine dinucleotide phosphate - reduced  (cytosol)
   Genes: WP_012782852.1

3. L-allo-threonine dehydrogenase, EC 1.1.1.381
   L-Allo-threonine + Nicotinamide adenine dinucleotide phosphate <-> L-2-Amino-3-oxobutanoate + H+ + Nicotinamide adenine dinucleotide phosphate - reduced  (cytosol)
   Genes: WP_015801019.1 or WP_015805433.1

4. Homoserine dehydrogenase (NADPH), EC 1.1.1.3
   L-Homoserine + Nicotinamide adenine dinucleotide phosphate <-> L-Aspartate 4-semialdehyde + H+ + Nicotinamide adenine dinucleotide phosphate - reduced  (cytosol)
   Genes: WP_015804847.1

5. Dihydrodipicolinate synthase
   L-Aspartate 4-semialdehyde + Pyruvate -> 2,3-Dihydrodipicolinate + H+ + 2 H2O  (cytosol)
   Genes: WP_015803440.1 or WP_015804505.1

6. Dihydrodipicolinate reductase (NADPH), EC 1.3.1.26
   2,3-Dihydrodipicolinate + H+ + Nicotinamide adenine dinucleotide phosphate - reduced -> Nicotinamide adenine dinucleotide phosphate + 2,3,4,5-Tetrahydrodipicolinate  (cytosol)
   Genes: WP_084799041.1

7. Tetrahydrodipicolinate succinylase, EC 2.3.1.117
   H2O + Succinyl-CoA + 2,3,4,5-Tetrahydrodipicolinate -> Coenzyme A + N-Succinyl-2-L-amino-6-oxoheptanedioate  (cytosol)
   Genes: WP_015800573.1 or WP_015800575.1 or WP_084798797.1

8. Succinyldiaminopimelate transaminase, EC 2.6.1.17
   2-Oxoglutarate + N-Succinyl-LL-2,6-diaminoheptanedioate <-> L-Glutamate + N-Succinyl-2-L-amino-6-oxoheptanedioate  (cytosol)
   Genes: WP_012783395.1 or WP_041837192.1

9. Homoserine kinase, EC 2.7.1.39
   ATP + L-Homoserine -> ADP + H+ + O-Phospho-L-homoserine  (cytosol)
   Genes: WP_015804845.1

10. Threonine synthase, EC 4.2.3.1
   H2O + O-Phospho-L-homoserine -> Phosphate + L-Threonine  (cytosol)
   Genes: WP_015800047.1 or WP_015804846.1

11. Succinyl-diaminopimelate desuccinylase, EC 3.5.1.18
   H2O + N-Succinyl-LL-2,6-diaminoheptanedioate -> LL-2,6-Diaminoheptanedioate + Succinate  (cytosol)
   Genes: WP_015801302.1 or WP_015803595.1 or WP_041837342.1

12. Diaminopimelate epimerase, EC 5.1.1.7
   LL-2,6-Diaminoheptanedioate <-> Meso-2,6-Diaminoheptanedioate  (cytosol)
   Genes: WP_015800280.1

13. Diaminopimelate decarboxylase, EC 4.1.1.20
   Meso-2,6-Diaminoheptanedioate + H+ -> CO2 + L-Lysine  (cytosol)
   Genes: WP_015804848.1

14. Lysine decarboxylase, EC 4.1.1.18
   H+ + L-Lysine -> 1,5-Diaminopentane + CO2  (cytosol)
   Genes: WP_049796913.1

Genes: WP_012782852.1, WP_012782851.1, WP_015801019.1, WP_015805433.1, WP_015804848.1, WP_015800280.1, WP_084799041.1, WP_015803440.1, WP_015804505.1, WP_015804847.1, WP_015804845.1, WP_049796913.1, WP_015801302.1, WP_015803595.1, WP_041837342.1, WP_012783395.1, WP_041837192.1, WP_015800573.1, WP_015800575.1, WP_084798797.1, WP_015800047.1, WP_015804846.1